Organism: Oryza alta
Source: MapMan bin assignment (PLAZA 5.0)

Component POP1 (2):
GWHGAZTO013119 GWHGAZTO065099

Component RPP30/POP2 (3):
GWHGAZTO010037, GWHGAZTO062285, GWHGAZTO065261

Component RPP38/POP3 (2):
GWHGAZTO045207 GWHGAZTO092732

Component RPP29/POP4 (2):
GWHGAZTO084249, GWHGAZTO035327

Component RPP14/POP5 (3):
GWHGAZTO082652 GWHGAZTO083460 GWHGAZTO033658

Component RPP25/POP6 or RPP20/POP7 (10):
GWHGAZTO076449 GWHGAZTO026562 GWHGAZTO062793 GWHGAZTO079275 GWHGAZTO052523 GWHGAZTO000664 GWHGAZTO010630 GWHGAZTO029603 GWHGAZTO098930 GWHGAZTO022289

Component RPP21 (2):
GWHGAZTO003207, GWHGAZTO055579

MapMan bin: RNA processing > ribonuclease activities > RNA-dependent RNase P complex
Identifier: 16.6.3
Parent bin: RNA processing > ribonuclease activities
Child terms with annotated genes: RNA processing > ribonuclease activities > RNA-dependent RNase P complex > component POP1 (2); RNA processing > ribonuclease activities > RNA-dependent RNase P complex > component RPP30/POP2 (3); RNA processing > ribonuclease activities > RNA-dependent RNase P complex > component RPP38/POP3 (2); RNA processing > ribonuclease activities > RNA-dependent RNase P complex > component RPP29/POP4 (2); RNA processing > ribonuclease activities > RNA-dependent RNase P complex > component RPP14/POP5 (3); RNA processing > ribonuclease activities > RNA-dependent RNase P complex > component RPP25/POP6 or RPP20/POP7 (10); RNA processing > ribonuclease activities > RNA-dependent RNase P complex > component RPP21 (2)
